L-phenylalanine biosynthesis in Prochlorococcus marinus subsp. pastoris str. CCMP1986

Class: Amino-acid biosynthesis. Proteins placed by automatic annotation (unreviewed entries).

Sub-pathway: phenylpyruvate from prephenate
Step 1 of 1: prephenate dehydratase (EC 4.2.1.51). Genes: pheA (PMM1504, Q7TU35)
  prephenate + H(+) = 3-phenylpyruvate + CO2 + H2O [RHEA:21648]
